Target: Zfp142
Organism: Rattus norvegicus (translated from human by orthology)
Identifier: A0A0G2JVD5

Regulation collected from pathway and interaction resources:
- Binding partners, no direction known: A6JJR8 [SPIKE; PMID 20936779]